Fatty acid biosynthesis - Pedobacter endophyticus
KEGG pathway pex00061
Organism: Pedobacter endophyticus (Prokaryotes > Bacteria > Bacteroidota > Pedobacter)
Projected from a reference pathway through KEGG orthologs, so not all of it need apply to this organism.
Class: Metabolism > Lipid metabolism

[Fatty acid biosynthesis, elongation (module M00083, complete in this genome)]
(1) Acetyl-[acyl-carrier protein] + Malonyl-[acyl-carrier protein] => Acetoacetyl-[acp]. Acetyl-[acyl-carrier protein] + Malonyl-[acyl-carrier protein] <=> Acetoacetyl-[acp] + CO2 + Acyl-carrier protein (R04355, EC 2.3.1.179). Catalysed by 3-oxoacyl-[acyl-carrier-protein] synthase II: fabF (IZT61_15315), IZT61_21285, fabF (IZT61_01770).
(2) Acetoacetyl-[acp] <=> (3R)-3-Hydroxybutanoyl-[acyl-carrier protein]. (3R)-3-Hydroxybutanoyl-[acyl-carrier protein] + NADP+ <=> Acetoacetyl-[acp] + NADPH + H+ (R04533, EC 1.1.1.100). Catalysed by 3-oxoacyl-[acyl-carrier protein] reductase: IZT61_16715, IZT61_16720, fabG (IZT61_18705).
(3) (3R)-3-Hydroxybutanoyl-[acyl-carrier protein] <=> But-2-enoyl-[acyl-carrier protein]. (3R)-3-Hydroxybutanoyl-[acyl-carrier protein] <=> But-2-enoyl-[acyl-carrier protein] + H2O (R04428, EC 4.2.1.59). Catalysed by 3-hydroxyacyl-[acyl-carrier-protein] dehydratase: IZT61_21290; UDP-3-O-[3-hydroxymyristoyl] N-acetylglucosamine deacetylase / 3-hydroxyacyl-[acyl-carrier-protein] dehydratase: IZT61_12865.
(4) But-2-enoyl-[acyl-carrier protein] <=> Butyryl-[acp]. Butyryl-[acp] + NAD+ <=> But-2-enoyl-[acyl-carrier protein] + NADH + H+ (R04429, EC 1.3.1.9). Catalysed by enoyl-[acyl-carrier protein] reductase / trans-2-enoyl-CoA reductase (NAD+): IZT61_10295; enoyl-[acyl-carrier protein] reductase II: IZT61_14980.
(5) Butyryl-[acp] + Malonyl-[acyl-carrier protein] => 3-Oxohexanoyl-[acp]. Butyryl-[acp] + Malonyl-[acyl-carrier protein] <=> 3-Oxohexanoyl-[acp] + CO2 + Acyl-carrier protein (R04952, EC 2.3.1.179). Catalysed by 3-oxoacyl-[acyl-carrier-protein] synthase II: fabF, IZT61_21285.
(6) 3-Oxohexanoyl-[acp] <=> (3R)-3-Hydroxyhexanoyl-[acyl-carrier protein]. (3R)-3-Hydroxyhexanoyl-[acyl-carrier protein] + NADP+ <=> 3-Oxohexanoyl-[acp] + NADPH + H+ (R04953, EC 1.1.1.100). Catalysed by 3-oxoacyl-[acyl-carrier protein] reductase: IZT61_16715, IZT61_16720, fabG.
(7) (3R)-3-Hydroxyhexanoyl-[acyl-carrier protein] <=> trans-Hex-2-enoyl-[acp]. (3R)-3-Hydroxyhexanoyl-[acyl-carrier protein] <=> trans-Hex-2-enoyl-[acp] + H2O (R04954, EC 4.2.1.59). Catalysed by 3-hydroxyacyl-[acyl-carrier-protein] dehydratase: IZT61_21290; UDP-3-O-[3-hydroxymyristoyl] N-acetylglucosamine deacetylase / 3-hydroxyacyl-[acyl-carrier-protein] dehydratase: IZT61_12865.
(8) trans-Hex-2-enoyl-[acp] <=> Hexanoyl-[acp]. Hexanoyl-[acp] + NAD+ <=> trans-Hex-2-enoyl-[acp] + NADH + H+ (R04955, EC 1.3.1.9). Catalysed by enoyl-[acyl-carrier protein] reductase / trans-2-enoyl-CoA reductase (NAD+): IZT61_10295; enoyl-[acyl-carrier protein] reductase II: IZT61_14980.
(9) Hexanoyl-[acp] + Malonyl-[acyl-carrier protein] => 3-Oxooctanoyl-[acp]. Hexanoyl-[acp] + Malonyl-[acyl-carrier protein] <=> 3-Oxooctanoyl-[acp] + CO2 + Acyl-carrier protein (R04957, EC 2.3.1.179). Catalysed by 3-oxoacyl-[acyl-carrier-protein] synthase II: fabF, IZT61_21285.
(10) 3-Oxooctanoyl-[acp] <=> (3R)-3-Hydroxyoctanoyl-[acyl-carrier protein]. (3R)-3-Hydroxyoctanoyl-[acyl-carrier protein] + NADP+ <=> 3-Oxooctanoyl-[acp] + NADPH + H+ (R04536, EC 1.1.1.100). Catalysed by 3-oxoacyl-[acyl-carrier protein] reductase: IZT61_16715, IZT61_16720, fabG.
(11) (3R)-3-Hydroxyoctanoyl-[acyl-carrier protein] <=> trans-Oct-2-enoyl-[acp]. (3R)-3-Hydroxyoctanoyl-[acyl-carrier protein] <=> trans-Oct-2-enoyl-[acp] + H2O (R04537, EC 4.2.1.59). Catalysed by 3-hydroxyacyl-[acyl-carrier-protein] dehydratase: IZT61_21290; UDP-3-O-[3-hydroxymyristoyl] N-acetylglucosamine deacetylase / 3-hydroxyacyl-[acyl-carrier-protein] dehydratase: IZT61_12865.
(12) trans-Oct-2-enoyl-[acp] <=> Octanoyl-[acp]. Octanoyl-[acp] + NAD+ <=> trans-Oct-2-enoyl-[acp] + NADH + H+ (R04958, EC 1.3.1.9). Catalysed by enoyl-[acyl-carrier protein] reductase / trans-2-enoyl-CoA reductase (NAD+): IZT61_10295; enoyl-[acyl-carrier protein] reductase II: IZT61_14980.
(13) Octanoyl-[acp] + Malonyl-[acyl-carrier protein] => 3-Oxodecanoyl-[acp]. Octanoyl-[acp] + Malonyl-[acyl-carrier protein] <=> 3-Oxodecanoyl-[acp] + CO2 + Acyl-carrier protein (R04960, EC 2.3.1.179). Catalysed by 3-oxoacyl-[acyl-carrier-protein] synthase II: fabF, IZT61_21285.
(14) 3-Oxodecanoyl-[acp] <=> (3R)-3-Hydroxydecanoyl-[acyl-carrier protein]. (3R)-3-Hydroxydecanoyl-[acyl-carrier protein] + NADP+ <=> 3-Oxodecanoyl-[acp] + NADPH (R04534, EC 1.1.1.100). Catalysed by 3-oxoacyl-[acyl-carrier protein] reductase: IZT61_16715, IZT61_16720, fabG.
(15) (3R)-3-Hydroxydecanoyl-[acyl-carrier protein] <=> trans-Dec-2-enoyl-[acp]. (3R)-3-Hydroxydecanoyl-[acyl-carrier protein] <=> trans-Dec-2-enoyl-[acp] + H2O (R04535, EC 4.2.1.59). Catalysed by 3-hydroxyacyl-[acyl-carrier-protein] dehydratase: IZT61_21290; UDP-3-O-[3-hydroxymyristoyl] N-acetylglucosamine deacetylase / 3-hydroxyacyl-[acyl-carrier-protein] dehydratase: IZT61_12865.
(16) trans-Dec-2-enoyl-[acp] <=> Decanoyl-[acp]. Decanoyl-[acp] + NAD+ <=> trans-Dec-2-enoyl-[acp] + NADH + H+ (R04961, EC 1.3.1.9). Catalysed by enoyl-[acyl-carrier protein] reductase / trans-2-enoyl-CoA reductase (NAD+): IZT61_10295; enoyl-[acyl-carrier protein] reductase II: IZT61_14980.
(17) Decanoyl-[acp] + Malonyl-[acyl-carrier protein] => 3-Oxododecanoyl-[acp]. Decanoyl-[acp] + Malonyl-[acyl-carrier protein] <=> 3-Oxododecanoyl-[acp] + CO2 + Acyl-carrier protein (R04963, EC 2.3.1.179). Catalysed by 3-oxoacyl-[acyl-carrier-protein] synthase II: fabF, IZT61_21285.
(18) 3-Oxododecanoyl-[acp] <=> (3R)-3-Hydroxydodecanoyl-[acyl-carrier protein]. (3R)-3-Hydroxydodecanoyl-[acyl-carrier protein] + NADP+ <=> 3-Oxododecanoyl-[acp] + NADPH + H+ (R04964, EC 1.1.1.100). Catalysed by 3-oxoacyl-[acyl-carrier protein] reductase: IZT61_16715, IZT61_16720, fabG.
(19) (3R)-3-Hydroxydodecanoyl-[acyl-carrier protein] <=> trans-Dodec-2-enoyl-[acp]. (3R)-3-Hydroxydodecanoyl-[acyl-carrier protein] <=> trans-Dodec-2-enoyl-[acp] + H2O (R04965, EC 4.2.1.59). Catalysed by 3-hydroxyacyl-[acyl-carrier-protein] dehydratase: IZT61_21290; UDP-3-O-[3-hydroxymyristoyl] N-acetylglucosamine deacetylase / 3-hydroxyacyl-[acyl-carrier-protein] dehydratase: IZT61_12865.
(20) trans-Dodec-2-enoyl-[acp] <=> Dodecanoyl-[acyl-carrier protein]. Dodecanoyl-[acyl-carrier protein] + NAD+ <=> trans-Dodec-2-enoyl-[acp] + NADH + H+ (R04724, EC 1.3.1.9). Catalysed by enoyl-[acyl-carrier protein] reductase / trans-2-enoyl-CoA reductase (NAD+): IZT61_10295; enoyl-[acyl-carrier protein] reductase II: IZT61_14980.
(21) Dodecanoyl-[acyl-carrier protein] + Malonyl-[acyl-carrier protein] => 3-Oxotetradecanoyl-[acp]. Dodecanoyl-[acyl-carrier protein] + Malonyl-[acyl-carrier protein] <=> 3-Oxotetradecanoyl-[acp] + CO2 + Acyl-carrier protein (R04726, EC 2.3.1.179). Catalysed by 3-oxoacyl-[acyl-carrier-protein] synthase II: fabF, IZT61_21285.
(22) 3-Oxotetradecanoyl-[acp] <=> (3R)-3-Hydroxytetradecanoyl-[acyl-carrier protein]. (3R)-3-Hydroxytetradecanoyl-[acyl-carrier protein] + NADP+ <=> 3-Oxotetradecanoyl-[acp] + NADPH + H+ (R04566, EC 1.1.1.100). Catalysed by 3-oxoacyl-[acyl-carrier protein] reductase: IZT61_16715, IZT61_16720, fabG.
(23) (3R)-3-Hydroxytetradecanoyl-[acyl-carrier protein] <=> trans-Tetradec-2-enoyl-[acp]. (3R)-3-Hydroxytetradecanoyl-[acyl-carrier protein] <=> trans-Tetradec-2-enoyl-[acp] + H2O (R04568, EC 4.2.1.59). Catalysed by 3-hydroxyacyl-[acyl-carrier-protein] dehydratase: IZT61_21290; UDP-3-O-[3-hydroxymyristoyl] N-acetylglucosamine deacetylase / 3-hydroxyacyl-[acyl-carrier-protein] dehydratase: IZT61_12865.
(24) trans-Tetradec-2-enoyl-[acp] <=> Tetradecanoyl-[acp]. Tetradecanoyl-[acp] + NAD+ <=> trans-Tetradec-2-enoyl-[acp] + NADH + H+ (R04966, EC 1.3.1.9). Catalysed by enoyl-[acyl-carrier protein] reductase / trans-2-enoyl-CoA reductase (NAD+): IZT61_10295; enoyl-[acyl-carrier protein] reductase II: IZT61_14980.
(25) Tetradecanoyl-[acp] + Malonyl-[acyl-carrier protein] => 3-Oxohexadecanoyl-[acp]. Tetradecanoyl-[acp] + Malonyl-[acyl-carrier protein] <=> 3-Oxohexadecanoyl-[acp] + CO2 + Acyl-carrier protein (R04968, EC 2.3.1.179). Catalysed by 3-oxoacyl-[acyl-carrier-protein] synthase II: fabF, IZT61_21285.
(26) 3-Oxohexadecanoyl-[acp] <=> (3R)-3-Hydroxypalmitoyl-[acyl-carrier protein]. (3R)-3-Hydroxypalmitoyl-[acyl-carrier protein] + NADP+ <=> 3-Oxohexadecanoyl-[acp] + NADPH + H+ (R04543, EC 1.1.1.100). Catalysed by 3-oxoacyl-[acyl-carrier protein] reductase: IZT61_16715, IZT61_16720, fabG.
(27) (3R)-3-Hydroxypalmitoyl-[acyl-carrier protein] <=> trans-Hexadec-2-enoyl-[acp]. (3R)-3-Hydroxypalmitoyl-[acyl-carrier protein] <=> trans-Hexadec-2-enoyl-[acp] + H2O (R04544, EC 4.2.1.59). Catalysed by 3-hydroxyacyl-[acyl-carrier-protein] dehydratase: IZT61_21290; UDP-3-O-[3-hydroxymyristoyl] N-acetylglucosamine deacetylase / 3-hydroxyacyl-[acyl-carrier-protein] dehydratase: IZT61_12865.
(28) trans-Hexadec-2-enoyl-[acp] <=> Hexadecanoyl-[acp]. Hexadecanoyl-[acp] + NAD+ <=> trans-Hexadec-2-enoyl-[acp] + NADH + H+ (R04969, EC 1.3.1.9). Catalysed by enoyl-[acyl-carrier protein] reductase / trans-2-enoyl-CoA reductase (NAD+): IZT61_10295; enoyl-[acyl-carrier protein] reductase II: IZT61_14980.

[Fatty acid biosynthesis, initiation (module M00082, complete in this genome)]
(1) Acetyl-CoA <=> Malonyl-CoA. ATP + Acetyl-CoA + HCO3- <=> ADP + Orthophosphate + Malonyl-CoA (R00742, EC 6.4.1.2). Catalysed by acetyl-CoA carboxylase, biotin carboxylase subunit: accC (IZT61_07445), accC (IZT61_11210); acetyl-CoA carboxylase carboxyl transferase subunit alpha: IZT61_09845; acetyl-CoA carboxylase carboxyl transferase subunit beta: IZT61_20420; acetyl-CoA carboxylase biotin carboxyl carrier protein: accB (IZT61_11205).
(2) Malonyl-CoA => Malonyl-[acyl-carrier protein]. Malonyl-CoA + Acyl-carrier protein <=> CoA + Malonyl-[acyl-carrier protein] (R01626, EC 2.3.1.39). Catalysed by [acyl-carrier-protein] S-malonyltransferase: fabD (IZT61_12800).
(3) From the substrate of step 1: Acetyl-CoA => Acetyl-[acyl-carrier protein]. Reaction R01624. No gene is listed for this step.
(4) Acetyl-[acyl-carrier protein] + Malonyl-[acyl-carrier protein] => Acetoacetyl-[acp]. Reaction R04355 (fabF, IZT61_21285), as in step 1 of module M00083.
- Alternative to steps 3-4: Acetyl-CoA + Malonyl-[acyl-carrier protein] => Acetoacetyl-[acp]. Acetyl-CoA + Malonyl-[acyl-carrier protein] <=> Acetoacetyl-[acp] + CoA + CO2 (R10707, EC 2.3.1.180). Catalysed by 3-oxoacyl-[acyl-carrier-protein] synthase III: IZT61_11695, IZT61_13370, IZT61_11200.

[Further reactions]
- Hexadecanoic acid => Palmitoyl-CoA. ATP + Hexadecanoic acid + CoA <=> AMP + Palmitoyl-CoA + Diphosphate (R01280, EC 6.2.1.3). Catalysed by long-chain-fatty-acid---CoA ligase: IZT61_15925, IZT61_00320.
- Acyl-[acyl-carrier protein] + Malonyl-[acyl-carrier protein] => 3-Oxoacyl-[acyl-carrier protein]. Acyl-[acyl-carrier protein] + Malonyl-[acyl-carrier protein] <=> 3-Oxoacyl-[acyl-carrier protein] + CO2 + Acyl-carrier protein (R02768, EC 2.3.1.179). Catalysed by 3-oxoacyl-[acyl-carrier-protein] synthase II: fabF, IZT61_21285.
- 3-Oxoacyl-[acyl-carrier protein] <=> (3R)-3-Hydroxyacyl-[acyl-carrier protein]. (3R)-3-Hydroxyacyl-[acyl-carrier protein] + NADP+ <=> 3-Oxoacyl-[acyl-carrier protein] + NADPH + H+ (R02767, EC 1.1.1.100). Catalysed by 3-oxoacyl-[acyl-carrier protein] reductase: IZT61_16715, IZT61_16720, fabG.
- (3R)-3-Hydroxyacyl-[acyl-carrier protein] <=> trans-2,3-Dehydroacyl-[acyl-carrier protein]. (3R)-3-Hydroxyacyl-[acyl-carrier protein] <=> trans-2,3-Dehydroacyl-[acyl-carrier protein] + H2O (R10208, EC 4.2.1.59). Catalysed by 3-hydroxyacyl-[acyl-carrier-protein] dehydratase: IZT61_21290; UDP-3-O-[3-hydroxymyristoyl] N-acetylglucosamine deacetylase / 3-hydroxyacyl-[acyl-carrier-protein] dehydratase: IZT61_12865.
- trans-2,3-Dehydroacyl-[acyl-carrier protein] <=> Acyl-[acyl-carrier protein]. Acyl-[acyl-carrier protein] + NAD+ <=> trans-2,3-Dehydroacyl-[acyl-carrier protein] + NADH + H+ (R01403, EC 1.3.1.9). Catalysed by enoyl-[acyl-carrier protein] reductase / trans-2-enoyl-CoA reductase (NAD+): IZT61_10295; enoyl-[acyl-carrier protein] reductase II: IZT61_14980.
- Hexadecanoyl-[acp] + Malonyl-[acyl-carrier protein] => 3-Oxostearoyl-[acp]. Hexadecanoyl-[acp] + Malonyl-[acyl-carrier protein] <=> 3-Oxostearoyl-[acp] + Acyl-carrier protein + CO2 (R07762, EC 2.3.1.179). Catalysed by 3-oxoacyl-[acyl-carrier-protein] synthase II: fabF, IZT61_21285.
- 3-Oxostearoyl-[acp] <=> (3R)-3-Hydroxyoctadecanoyl-[acyl-carrier protein]. 3-Oxostearoyl-[acp] + NADPH + H+ <=> (3R)-3-Hydroxyoctadecanoyl-[acyl-carrier protein] + NADP+ (R07763, EC 1.1.1.100). Catalysed by 3-oxoacyl-[acyl-carrier protein] reductase: IZT61_16715, IZT61_16720, fabG.
- (3R)-3-Hydroxyoctadecanoyl-[acyl-carrier protein] <=> (2E)-Octadecenoyl-[acp]. (3R)-3-Hydroxyoctadecanoyl-[acyl-carrier protein] <=> (2E)-Octadecenoyl-[acp] + H2O (R07764, EC 2.3.1.-, 4.2.1.-). Catalysed by 3-hydroxyacyl-[acyl-carrier-protein] dehydratase: IZT61_21290.
- (2E)-Octadecenoyl-[acp] <=> Octadecanoyl-[acyl-carrier protein]. (2E)-Octadecenoyl-[acp] + NADH + H+ <=> Octadecanoyl-[acyl-carrier protein] + NAD+ (R07765, EC 1.3.1.9). Catalysed by enoyl-[acyl-carrier protein] reductase II: IZT61_14980.
- Octadecanoyl-[acyl-carrier protein] => Oleoyl-[acyl-carrier protein]. Octadecanoyl-[acyl-carrier protein] + 2 Reduced ferredoxin + Oxygen + 2 H+ <=> Oleoyl-[acyl-carrier protein] + 2 Oxidized ferredoxin + 2 H2O (R03370, EC 1.14.19.2). Catalysed by acyl-[acyl-carrier protein] desaturase: IZT61_20025.
- Hexadecanoyl-[acp] => Hexadecenoyl-[acyl-carrier protein]. Hexadecanoyl-[acp] + 2 Reduced ferredoxin + Oxygen + 2 H+ <=> Hexadecenoyl-[acyl-carrier protein] + 2 Oxidized ferredoxin + 2 H2O (R08161, EC 1.14.19.2). Catalysed by acyl-[acyl-carrier protein] desaturase: IZT61_20025.
- Long-chain fatty acid => Long-chain acyl-CoA. ATP + Long-chain fatty acid + CoA <=> AMP + Diphosphate + Long-chain acyl-CoA (R00390, EC 6.2.1.3). Catalysed by long-chain-fatty-acid---CoA ligase: IZT61_15925, IZT61_00320.

[Other genes on the map]
- IZT61_15310: acyl carrier protein [K02078]
- IZT61_21280: acyl carrier protein [K02078]

[Modules complete in this genome]
- beta-Oxidation, acyl-CoA synthesis (M00086)
- Fatty acid biosynthesis, initiation (M00082)
- Fatty acid biosynthesis, elongation (M00083)
